Organism: Insolitispirillum peregrinum. Proteins placed by automatic annotation (unreviewed entries).

Other members. Genes: SAMN05421779_11326 (A0A1N7QAE6)

Pathway: UDP-alpha-D-xylose biosynthesis (nucleotide-sugar biosynthesis) in Insolitispirillum peregrinum.
